Organism: Triticum turgidum
Source: MapMan bin assignment (PLAZA 5.0)

Genes assigned to this bin (1):
- TRITD3Bv1G076200

MapMan bin: Protein biosynthesis > organelle machinery > plastidial ribosome > small ribosomal subunit proteome > component psRPS18
Identifier: 17.7.2.2.18
Parent bin: Protein biosynthesis > organelle machinery > plastidial ribosome > small ribosomal subunit proteome
